microRNA family: miR-147 (seed UGUGCGG)
Species: Canis lupus familiaris
Database: TargetScanHuman 8.0
Description: Members: cfa-miR-147 GUGUGCGGAAAUGCUUCUGCUA
Method: default predictions from seed matches in 3' UTRs; a lower score predicts stronger repression; sites lie in this species' sequence aligned to the human 3' UTR, and genes are matched by the human symbol

Cumulative weighted context++ score -0.4 or lower (2):
- C11orf87
- KCNA3 (potassium voltage-gated channel subfamily A member 3)

Score from -0.4 to -0.2 (9):
MEF2A, DIMT1, UBE2N, PPTC7, WNT2B, MID1IP1, COX4I1, SOX12, B4GALT5

Score weaker than -0.2, or not scored (5):
CPEB2 KMT2D COXFA4 SYNGAP1 CAPZB
